MapMan bin: Protein biosynthesis > organelle machinery > plastidial ribosome > small ribosomal subunit proteome > component psRPS7
Species: Erigeron canadensis
Database: MapMan bin assignment (PLAZA 5.0)
Identifier: 17.7.2.2.7
Parent bin: Protein biosynthesis > organelle machinery > plastidial ribosome > small ribosomal subunit proteome

Genes assigned to this bin (3):
- ECA074G0002
- ECA074G0004
- ECA169G0005
